Organism: Paradesulfovibrio bizertensis SY-1, genome GCF_021391355.1 (Thermodesulfobacteriota); 8 of 16 orthologous groups of one pathway present.

- RpoA, DNA-directed RNA polymerase, alpha subunit/40 kD subunit (COG0202): LWC08_RS07760 (WP_078685473.1, 347 aa)
- RpoB, DNA-directed RNA polymerase, beta subunit/140 kD subunit (COG0085): LWC08_RS07925 (WP_233812627.1, 1370 aa)
- RpoC, DNA-directed RNA polymerase, beta' subunit/160 kD subunit (COG0086): LWC08_RS07920 (WP_078685441.1, 1384 aa)
- RpoD, DNA-directed RNA polymerase, sigma subunit (sigma70/sigma32) (COG0568): LWC08_RS04855 (WP_078684703.1, 589 aa), LWC08_RS05400 (WP_078684975.1, 361 aa)
- RpoE, DNA-directed RNA polymerase specialized sigma subunit, sigma24 family (COG1595): LWC08_RS03460 (WP_078684913.1, 182 aa), LWC08_RS07055 (WP_078685738.1, 186 aa)
- RpoN, DNA-directed RNA polymerase specialized sigma subunit, sigma54 homolog (COG1508): LWC08_RS04075 (WP_078684848.1, 484 aa)
- RpoZ, DNA-directed RNA polymerase, subunit K/omega (COG1758): LWC08_RS05830 (WP_078685055.1, 73 aa)
- FliA, DNA-directed RNA polymerase specialized sigma subunit (COG1191): LWC08_RS05875 (WP_078685063.1, 262 aa)
Not found in this genome: RpoE (COG3343), RpoEps (COG5503), RpoF (COG1460), RPB5 (COG2012), RPB7 (COG1095), RPB9 (COG1594), RPB11 (COG1761), RPC10 (COG1996)

Pathway or system: RNA polymerase.
